# Peroxisome - Pengzhenrongella sicca
KEGG pathway psic04146
Organism: Pengzhenrongella sicca (Prokaryotes > Bacteria > Actinomycetota > Pengzhenrongella)
The steps and any description are KEGG's general ones. This genome's genes are matched to them by orthology.
Class: Cellular Processes > Transport and catabolism

[Genes]
* J4E96_00855: acyl-CoA dehydrogenase family protein [K00232; EC 1.3.3.6]
* J4E96_05730: long-chain fatty acid--CoA ligase [K01897; EC 6.2.1.3]
* J4E96_06645: AMP-binding protein [K01897; EC 6.2.1.3]
* J4E96_13365: long-chain fatty acid--CoA ligase [K01897; EC 6.2.1.3]
* nudC (J4E96_03035): NAD(+) diphosphatase [K03426; EC 3.6.1.22]
* J4E96_02840: NADP-dependent isocitrate dehydrogenase [K00031; EC 1.1.1.42]
* J4E96_06925: catalase [K03781; EC 1.11.1.6]
* J4E96_13455: superoxide dismutase [K04564; EC 1.15.1.1]
